Carbohydrate metabolism > nucleotide sugar biosynthesis > GDP-D-mannose biosynthesis > GDP-D-mannose pyrophosphorylase (VTC1)
Zea mays, MapMan bin assignment (PLAZA 5.0)

Identifier: 3.13.1.1
Parent bin: Carbohydrate metabolism > nucleotide sugar biosynthesis > GDP-D-mannose biosynthesis

Genes assigned to this bin (3):
- LOC100274383 (Mannose-1-phosphate guanylyltransferase 1)
- LOC100274471 (uncharacterized LOC100274471)
- LOC103651012 (probable mannose-1-phosphate guanylyltransferase 3)
